Lipids in Massilia yuzhufengensis CGMCC 1 12041
Subsystem of EMBL GEMs Massilia yuzhufengensis CGMCC 1 12041, a genome-scale metabolic model of Massilia yuzhufengensis CGMCC 1 12041. It holds 6 reactions and 3 genes.
The model file names no subsystems; reactions are grouped by the subsystem or pathway that their identifiers have in BiGG, VMH, KEGG or MetaCyc, so a group may be only a fragment of its pathway.

reaction | equation | compartment | EC | gene rule | PMID
ACACT5r_1: Acetyl CoA C acyltransferase  decanoyl CoA | Acetyl-CoA + Decanoyl CoA ⇌ 3-Oxododecanoyl-CoA + CoA | cytosol | 2.3.1.16 | WP_091875043.1 | -
ACACT6r_1: Acetyl CoA C acyltransferase  dodecanoyl CoA | Acetyl-CoA + Dodecanoyl CoA n C120CoA ⇌ 3-Oxotetradecanoyl-CoA + CoA | cytosol | - | WP_091875043.1 | -
ACOAD20: Acyl CoA dehydrogenase  2 methylbutnoyl CoA | O2 + 2 2-Methylbutanoyl-CoA → 2 H2O + 2 Trans-2-Methylbut-2-enoyl-CoA | cytosol | 1.3.99.2 | WP_091873113.1 | -
ACOAD4_1: Acyl CoA dehydrogenase  decanoyl CoA | NAD+ + Decanoyl CoA ⇌ Trans-Dec-2-enoyl-CoA + H+ + NADH | cytosol | 1.1.1, 1.3.99.3 | WP_091873113.1 | -
ACOAD5_1: Acyl CoA dehydrogenase  dodecanoyl CoA | NAD+ + Dodecanoyl CoA n C120CoA ⇌ H+ + NADH + Trans Dodec 2 enoyl CoA | cytosol | - | WP_091873113.1 | -
HACOADr: 3 hydroxyacyl CoA dehydrogenase | NAD+ + 3-Hydroxy-2-methylpropanoate → H+ + NADH + S Methylmalonate semialdehyde | cytosol | - | WP_091875042.1 | -

Genes: WP_091875043.1, WP_091873113.1, WP_091875042.1